A KEGG organism pathway
Organism: Sediminicurvatus halobius (Prokaryotes > Bacteria > other Gammaproteobacteria > Sediminicurvatus)
Projected from a reference pathway through KEGG orthologs, so not all of it need apply to this organism.

Reactions
* D-Glucose 1-phosphate => ADP-glucose. ATP + D-Glucose 1-phosphate <=> Diphosphate + ADP-glucose (R00948, EC 2.7.7.27). Catalysed by glucose-1-phosphate adenylyltransferase: glgC (LMH63_13180).
* D-Glucose 1-phosphate => UDP-glucose. UTP + D-Glucose 1-phosphate <=> Diphosphate + UDP-glucose (R00289, EC 2.7.7.9). Catalysed by UTP--glucose-1-phosphate uridylyltransferase: galU (LMH63_08470).
* D-Glucose 1-phosphate <=> D-Glucose 6-phosphate (R08639, EC 5.4.2.2). Catalysed by phosphomannomutase / phosphoglucomutase: LMH63_16725.
* D-Glucose => D-Glucose 6-phosphate. ATP + D-Glucose <=> ADP + D-Glucose 6-phosphate (R00299, EC 2.7.1.2). Catalysed by glucokinase: glk (LMH63_05050).
* D-Glucose 6-phosphate <=> D-Fructose 6-phosphate (R00771, EC 5.3.1.9). Catalysed by glucose-6-phosphate isomerase: pgi (LMH63_13915).
* UDP-glucose + D-Glucose 6-phosphate => alpha,alpha'-Trehalose 6-phosphate. UDP-glucose + alpha-D-Glucose 6-phosphate <=> UDP + alpha,alpha'-Trehalose 6-phosphate (R02737, EC 2.4.1.15). Catalysed by trehalose 6-phosphate synthase: LMH63_02700.
* alpha,alpha'-Trehalose 6-phosphate => alpha,alpha-Trehalose. alpha,alpha'-Trehalose 6-phosphate + H2O <=> alpha,alpha-Trehalose + Orthophosphate (R02778, EC 3.1.3.12). Catalysed by trehalose 6-phosphate phosphatase: otsB (LMH63_02710).
* Maltose => D-Glucose. Maltose + H2O <=> 2 D-Glucose (R00028, EC 3.2.1.20). Catalysed by alpha-glucosidase: LMH63_08970.
* Sucrose => D-Glucose + D-Fructose. Sucrose + H2O <=> D-Fructose + D-Glucose (R00801, EC 3.2.1.20). Catalysed by alpha-glucosidase: LMH63_08970.
* D-Fructose => D-Fructose 6-phosphate. ATP + D-Fructose <=> ADP + D-Fructose 6-phosphate (R00760, EC 2.7.1.4). Catalysed by fructokinase: LMH63_17885.

Name of this pathway: Starch and sucrose metabolism - Sediminicurvatus halobius
KEGG pathway shai00500
Class: Metabolism > Carbohydrate metabolism
